Alpha-ribazole biosynthesis in Leptospira saintgironsiae

Class: Nucleoside biosynthesis. Proteins placed by automatic annotation (unreviewed entries).

Sub-pathway: alpha-ribazole from 5,6-dimethylbenzimidazole
Step 1 of 2: nicotinate-nucleotide--dimethylbenzimidazole phosphoribosyltransferase (EC 2.4.2.21). Genes: cobT (CH362_02570, A0A2M9YGL0)
  5,6-dimethylbenzimidazole + nicotinate beta-D-ribonucleotide = alpha-ribazole 5'-phosphate + nicotinate + H(+) [RHEA:11196]
